Organism: Devosia riboflavina. Proteins placed by automatic annotation (unreviewed entries).

Sub-pathway: glutaryl-CoA from L-lysine
Step 6 of 6: dihydrolipoyllysine-residue succinyltransferase (EC 2.3.1.61). Genes: JP75_14755 (A0A087M0P0)
  N(6)-[(R)-dihydrolipoyl]-L-lysyl-[protein] + succinyl-CoA = N(6)-[(R)-S(8)-succinyldihydrolipoyl]-L-lysyl-[protein] + CoA [RHEA:15213]

Pathway: L-lysine degradation via saccharopine pathway (amino-acid degradation) in Devosia riboflavina.
